Coenzyme A biosynthesis in Carboxydothermus pertinax

Class: Cofactor biosynthesis. Proteins placed by automatic annotation (unreviewed entries).

Sub-pathway: CoA from (R)-pantothenate
Step 1 of 5: pantothenate kinase (EC 2.7.1.33). Genes: coaX (cpu_17050, A0A1L8CW68)
  (R)-pantothenate + ATP = (R)-4'-phosphopantothenate + ADP + H(+) [RHEA:16373]
Step 3 of 5: phosphopantothenoylcysteine decarboxylase (EC 4.1.1.36); phosphopantothenate--cysteine ligase (CTP) (EC 6.3.2.5). Genes: coaBC (cpu_22380, A0A1L8CXS5)
  N-[(R)-4-phosphopantothenoyl]-L-cysteine + H(+) = (R)-4'-phosphopantetheine + CO2 [RHEA:16793]
  (R)-4'-phosphopantothenate + L-cysteine + CTP = N-[(R)-4-phosphopantothenoyl]-L-cysteine + CMP + diphosphate + H(+) [RHEA:19397]
Step 4 of 5: pantetheine-phosphate adenylyltransferase (EC 2.7.7.3). Genes: coaD (cpu_22120, A0A1L8CXP2)
  (R)-4'-phosphopantetheine + ATP + H(+) = 3'-dephospho-CoA + diphosphate [RHEA:19801]
Step 5 of 5: dephospho-CoA kinase (EC 2.7.1.24). Genes: coaE (cpu_20720, A0A1L8CXB2)
  3'-dephospho-CoA + ATP = ADP + CoA + H(+) [RHEA:18245]
